Organism: Hordeum vulgare
Source: MapMan bin assignment (PLAZA 5.0)

Genes assigned to this bin (3):
- Horvu_MOREX_1H01G401900
- Horvu_MOREX_3H01G565600
- Horvu_MOREX_4H01G130100

MapMan bin: Protein modification > phosphorylation > TKL protein kinase superfamily > protein kinase (RKF3)
Identifier: 18.4.1.23
Parent bin: Protein modification > phosphorylation > TKL protein kinase superfamily
